Organism: Rhynchosporium graminicola. Proteins placed by automatic annotation (unreviewed entries).

Sub-pathway: sirohydrochlorin from precorrin-2
Step 1 of 1: precorrin-2 dehydrogenase (EC 1.3.1.76). Genes: RCO7_07365 (A0A1E1LI93)
  precorrin-2 + NAD(+) = sirohydrochlorin + NADH + 2 H(+) [RHEA:15613]

Pathway: siroheme biosynthesis (porphyrin-containing compound metabolism) in Rhynchosporium graminicola.
